Alanine and Aspartate Metabolism in Desulfovibrio zosterae DSM 11974
Subsystem of EMBL GEMs Desulfovibrio zosterae DSM 11974, a genome-scale metabolic model of Desulfovibrio zosterae DSM 11974. It holds 7 reactions and 16 genes.
The model file names no subsystems; reactions are grouped by the subsystem or pathway that their identifiers have in BiGG, VMH, KEGG or MetaCyc, so a group may be only a fragment of its pathway.

1. Alanine racemase, EC 5.1.1.1
   L-Alanine <-> D-Alanine  (cytosol)
   Genes: WP_027723127.1

2. L-alanine transaminase, EC 2.6.1.2
   2-Oxoglutarate + L-Alanine <-> L-Glutamate + Pyruvate  (cytosol)
   Genes: WP_027720632.1 or WP_027721027.1 or WP_027721528.1 or WP_027722492.1

3. Aspartate transaminase, EC 2.6.1.1
   2-Oxoglutarate + L-Aspartate <-> L-Glutamate + Oxaloacetate  (cytosol)
   Genes: WP_027720632.1 or WP_027720641.1 or WP_027721890.1 or WP_027722706.1

4. L-asparaginase, EC 3.5.1.38
   L-Asparagine + H2O -> L-Aspartate + Ammonium  (cytosol)
   Genes: WP_027723438.1

5. Asparagine synthase (glutamine-hydrolysing), EC 6.3.5.4
   L-Aspartate + ATP + L-Glutamine + H2O -> AMP + L-Asparagine + L-Glutamate + H+ + Diphosphate  (cytosol)
   Genes: WP_027720761.1 or WP_027720777.1 or WP_027720792.1

6. L-aspartate oxidase, EC 1.4.3.2
   L-Aspartate + H2O + O2 -> Hydrogen peroxide + Ammonium + Oxaloacetate  (cytosol)
   Genes: WP_027721049.1 or WP_027722674.1

7. L-aspartase, EC 4.3.1.1
   L-Aspartate -> Fumarate + Ammonium  (cytosol)
   Genes: WP_027721093.1 or WP_051249725.1